One subsystem of 2769485.3 (emmamglass/ProbioticsAndWomensHealth), a genome-scale metabolic model of Parvimonas parva: 14 reactions and 14 genes.
The model file names no subsystems; reactions are grouped by the subsystem or pathway that their identifiers have in BiGG, VMH, KEGG or MetaCyc, so a group may be only a fragment of its pathway.
The model names genes by KEGG entries, such as tped:TPE_0355. These are probably homologs, not this organism's own genes.

1. 2-Oxosuccinamate amidohydrolase, EC 3.5.1.-, 3.5.1.3
   2-Oxosuccinamate + H2O ⇌ Oxaloacetate + NH3  (cytosol)
   Genes: tped:TPE_0355

2. 2-Oxoglutaramate amidohydrolase, EC 3.5.1.-, 3.5.1.111, 3.5.1.3
   2-Oxoglutaramate + H2O ⇌ NH3 + 2-Oxoglutarate  (cytosol)
   Genes: tped:TPE_0355

3. GOGAT, EC 1.4.1.13
   NADP + 2 L-Glutamate ⇌ NADPH + 2-Oxoglutarate + L-Glutamine + H+  (cytosol)
   Genes: dor:Desor_1274

4. Glutamate Dehydrogenase 2, EC 1.4.1.3, 1.4.1.4
   H2O + NADP + L-Glutamate ⇌ NADPH + NH3 + 2-Oxoglutarate + H+  (cytosol)
   Genes: dor:Desor_1274 or mbj:KQ51_01037

5. L-Glutamate:NAD+ oxidoreductase (deaminating), EC 1.4.1.2, 1.4.1.3, 1.4.1.4
   H2O + NAD + L-Glutamate ⇌ NADH + NH3 + 2-Oxoglutarate + H+  (cytosol)
   Genes: pmic:NW74_04660

6. Glucosamine--Fructose-6-Phosphate Aminotransferase (Isomerizing), EC 2.6.1.16
   L-Glutamine + D-fructose-6-phosphate ⇌ L-Glutamate + D-Glucosamine phosphate  (cytosol)
   Genes: pmic:NW74_06520

7. Glutamate-Ammonia Ligase, EC 6.3.1.2
   ATP + NH3 + L-Glutamate → ADP + Phosphate + L-Glutamine + H+  (cytosol)
   Genes: pmic:NW74_04655

8. AS, EC 6.3.5.4
   H2O + ATP + L-Aspartate + L-Glutamine → PPi + AMP + L-Glutamate + 2 H+ + L-Asparagine  (cytosol)
   Genes: pmic:NW74_01805

9. (S)-1-Pyrroline-5-Carboxylate:Nad+ Oxidoreductase, EC 1.5.1.12
   1-Pyrroline-5-carboxylate + 2 H2O + NAD ⇌ NADH + L-Glutamate + H+  (cytosol)

10. ASNN, EC 3.5.1.1, 3.5.1.38
   L-Asparagine + H2O → NH3 + L-Aspartate  (cytosol)
   Genes: pmic:NW74_05190 or frc:KX01_641

11. L-Aspartate:ammonia ligase (AMP-forming), EC 6.3.1.1, 6.3.5.4
   ATP + NH3 + L-Aspartate → PPi + AMP + 2 H+ + L-Asparagine  (cytosol)
   Genes: pmic:NW74_05590

12. L-Aspartate ammonia-lyase, EC 3.5.1.38, 4.3.1.1
   L-Aspartate ⇌ NH3 + Fumarate  (cytosol)
   Genes: pmic:NW74_00440

13. Aspartate Racemase, EC 5.1.1.13
   L-Aspartate ⇌ D-Aspartate  (cytosol)
   Genes: pmic:NW74_01815

14. GLUN, EC 3.5.1.2, 3.5.1.38, 6.3.5.4
   H2O + L-Glutamine → NH3 + L-Glutamate  (cytosol)
   Genes: haxi:HAALTHF_04080n or nam:NAMH_0703

Genes: pmic:NW74_04655, dor:Desor_1274, mbj:KQ51_01037, tped:TPE_0355, pmic:NW74_04660, pmic:NW74_05190, frc:KX01_641, pmic:NW74_06520, pmic:NW74_05590, pmic:NW74_01805, pmic:NW74_00440, pmic:NW74_01815, haxi:HAALTHF_04080n, nam:NAMH_0703

Subsystem: Alanine, aspartate and glutamate metabolism